Peroxisome - Stenomitos frigidus
KEGG pathway sfri04146
Organism: Stenomitos frigidus (Prokaryotes > Bacteria > Cyanobacteriota > Stenomitos)
The steps and any description are KEGG's general ones. This genome's genes are matched to them by orthology.
Only part of this genome's gene assignments is listed here.
Class: Cellular Processes > Transport and catabolism

Peroxisomes are essential organelles that play a key role in redox signalling and lipid homeostasis. They contribute to many crucial metabolic processes such as fatty acid oxidation, biosynthesis of ether lipids and free radical detoxification. The biogenesis of peroxisomes starts with the early peroxins PEX3, PEX16 and PEX19 and proceeds via several steps. The import of membrane proteins into peroxisomes needs PEX19 for recognition, targeting and insertion via docking at PEX3. Matrix proteins in the cytosol are recognized by peroxisomal targeting signals (PTS) and transported to the docking complex at the peroxisomal membrane. Peroxisomes' deficiencies lead to severe and often fatal inherited peroxisomal disorders (PD). PDs are usually classified in two groups. The first group is disorders of peroxisome biogenesis which include Zellweger syndrome, and the second group is single peroxisomal enzyme deficiencies.

## Genes
* RBJ76_12515: AMP-dependent synthetase/ligase [K01897; EC 6.2.1.3]
